One subsystem of 9755 (GEMsforTrophicLevels), a genome-scale metabolic model of Physeter macrocephalus: 100 reactions and 61 genes.

reaction | equation | compartment | EC | gene rule | PMID
HMR_3809 | citrulline + H+ + Pi <-> carbamoyl-phosphate + ornithine | mitochondria | 2.1.3.3 | OTC | 12788037, 893420
HMR_3807 | AKG + ornithine <-> glutamate + L-glutamate 5-semialdehyde | mitochondria | 2.6.1.13 | LOC102986882 | 11465067, 3816496, 6819292
HMR_3806 | glutamate + 2 H+ + NADH <-> H2O + L-glutamate 5-semialdehyde + NAD+ | mitochondria | 1.5.1.12 | ALDH4A1 | 1286669, 2211729
HMR_3820 | 1-pyrroline-5-carboxylate + H+ + H2O <-> L-glutamate 5-semialdehyde | mitochondria | 1.5.1.12 | ALDH4A1 | 1286669, 2211729, 8621661
HMR_3895 | ATP + glutamate -> ADP + glutamyl-5-phosphate | mitochondria | 2.7.2.11 | ALDH18A1 | 10736367, 8761662
HMR_3897 | glutamyl-5-phosphate + H+ + NADPH -> L-glutamate 5-semialdehyde + NADP+ + Pi | mitochondria | 1.2.1.41 | ALDH18A1 | 10736367, 8761662
HMR_8416 | acetyl-CoA + glutamate -> CoA + H+ + N-acetyl-L-glutamate | mitochondria | - | NAGS | -
HMR_3816 | arginine + H2O -> ornithine + urea | cytosol | 3.5.3.1 | ARG1 or ARG2 | 12055339, 3583682, 743206, 9144563
HMR_4212 | H+ + ornithine -> CO2 + putrescine | cytosol | 4.1.1.17 | ODC1 | 10623504, 15670771, 6853503, 8608396
HMR_4075 | putrescine + S-adenosylmethioninamine -> 5-methylthioadenosine + H+ + spermidine | cytosol | 2.5.1.16 | SRM | 2730590, 3109311
HMR_5384 | 5-methylthioadenosine + Pi -> adenine + methylthioribose-1p | cytosol | 2.4.2.28 | MTAP | 1903946, 415762, 5378381, 7732755
HMR_4077 | S-adenosylmethioninamine + spermidine -> 5-methylthioadenosine + H+ + spermine | cytosol | 2.5.1.16, 2.5.1.22 | SRM or SMS | 2730590, 3109311
HMR_6929 | CoA + H+ + N1-acetylspermine <-> acetyl-CoA + spermine | cytosol | 2.3.1.57 | SAT1 or SAT2 | 10978316
HMR_6938 | CoA + H+ + N1-acetylspermidine <-> acetyl-CoA + spermidine | cytosol | 2.3.1.57 | SAT1 or SAT2 | 10978316
HMR_6940 | CoA + H+ + N8-acetylspermidine <-> acetyl-CoA + spermidine | cytosol | - | - | -
HMR_6956 | CoA + H+ + N1,N12-diacetylspermine <-> acetyl-CoA + N1-acetylspermine | cytosol | - | - | -
HMR_6960 | CoA + H+ + N1,N8-diacetylspermidine <-> acetyl-CoA + N1-acetylspermidine | cytosol | - | - | -
HMR_8603 | acetyl-CoA + putrescine -> CoA + H+ + N-acetylputrescine | cytosol | 2.3.1.57 | SAT1 or SAT2 | -
HMR_8604 | H2O + N-acetylputrescine + O2 -> H+ + H2O2 + N4-acetylaminobutanal + NH3 | cytosol | 1.4.3.4 | AOC2 or LOC102990412 or AOC1 or MAOA or MAOB | -
HMR_8605 | H2O + N4-acetylaminobutanal + NAD+ -> 4-acetamidobutanoate + 2 H+ + NADH | cytosol | 1.2.1.3 | ALDH7A1 or ENSPCTG00005004388 or ALDH3A2 or ALDH2 or ALDH1B1 | -
HMR_6961 | H2O + N1-acetylspermidine + O2 -> acetamidopropanal + H2O2 + putrescine | cytosol | 1.5.3.13, 1.5.3.16 | SMOX or ENSPCTG00005019399 | 11454677, 9359869
HMR_8606 | H2O + O2 + putrescine -> 4-aminobutanal + H+ + H2O2 + NH3 | cytosol | 1.4.3.22 | AOC2 or AOC1 | -
HMR_6958 | H2O + N1-acetylspermine + O2 -> acetamidopropanal + H2O2 + spermidine | cytosol | 1.5.3.13, 1.5.3.16 | SMOX or ENSPCTG00005019399 | 11454677, 9359869
HMR_6941 | H2O + O2 + spermidine -> H+ + H2O2 + NH3 + spermidine monoaldehyde 1 | cytosol | 1.4.3.6, 1.4.3.21, 1.4.3.22 | AOC2 or LOC102990412 or AOC1 | 10047787, 7040832
HMR_6947 | H2O + O2 + spermidine monoaldehyde 1 -> H+ + H2O2 + NH3 + spermidine dialdehyde | cytosol | 1.4.3.6, 1.4.3.21, 1.4.3.22 | AOC2 or LOC102990412 or AOC1 | 7040832, 10047787
HMR_6953 | H2O + NAD+ + spermidine monoaldehyde 1 -> 2 H+ + NADH + putreanine | cytosol | 1.2.1.- | ALDH8A1 or FAR2 or FAR1 | 7040832, 10047787
HMR_6944 | H2O + O2 + spermidine -> H+ + H2O2 + NH3 + spermidine monoaldehyde 2 | cytosol | 1.4.3.6, 1.4.3.21, 1.4.3.22 | AOC2 or LOC102990412 or AOC1 | 7040832, 10047787
HMR_6950 | H2O + O2 + spermidine monoaldehyde 2 -> H+ + H2O2 + NH3 + spermidine dialdehyde | cytosol | 1.4.3.6, 1.4.3.21, 1.4.3.22 | AOC2 or LOC102990412 or AOC1 | 10047787, 7040832
HMR_6954 | H2O + NAD+ + spermidine monoaldehyde 2 -> 2 H+ + isoputreanine + NADH | cytosol | 1.2.1.- | ALDH8A1 or FAR2 or FAR1 | 7040832, 10047787
HMR_6965 | dehydrospermidine + H+ + NADH <-> NAD+ + spermidine | cytosol | 2.5.1.46 | DHPS | 9188485
HMR_6967 | 1,3-diaminopropane + deoxyhypusine <-> lysine + spermidine | cytosol | 2.5.1.46 | DHPS | 9188485
HMR_6931 | H2O + O2 + spermine -> H+ + H2O2 + NH3 + spermine monoaldehyde | cytosol | 1.4.3.6, 1.4.3.21, 1.4.3.22 | AOC2 or LOC102990412 or AOC1 | 7040832, 10047787
HMR_6934 | H2O + O2 + spermine monoaldehyde -> H+ + H2O2 + NH3 + spermine dialdehyde | cytosol | 1.4.3.6, 1.4.3.21, 1.4.3.22 | AOC2 or LOC102990412 or AOC1 | 10047787, 7040832
HMR_6973 | 2 H+ + NADH + spermic acid 1 <-> H2O + NAD+ + spermine monoaldehyde | cytosol | 1.2.1.- | ALDH8A1 or FAR2 or FAR1 | 10047787, 7040832
HMR_8425 | H2O + N-acetylornithine <-> acetate + ornithine | cytosol | 3.5.1.14 | LOC102982112 | -
HMR_3832 | arginine + H2O -> citrulline + H+ + NH3 | cytosol | 3.5.3.6 | - | -
HMR_3956 | CO2 + H2O -> H+ + HCO3- | mitochondria | 4.2.1.1 | CA5B or CA5A | -
HMR_4073 | H+ + SAM -> CO2 + S-adenosylmethioninamine | cytosol | 4.1.1.50 | AMD1 | 1764068
HMR_4190 | arginine + H+ + NADPH + O2 <-> H2O + N-(omega)-hydroxyarginine + NADP+ | cytosol | 1.14.13.39 | NOS2 or NOS3 or NOS1 | 11125020, 7515853
HMR_3993 | 2 N-(omega)-hydroxyarginine + NADPH + 2 O2 -> 2 citrulline + H+ + 2 H2O + NADP+ + 2 NO | cytosol | 1.14.13.39 | NOS2 or NOS3 or NOS1 | -
HMR_4191 | arginine + H+ -> agmatine + CO2 | mitochondria | 4.1.1.19 | AZIN2 | 10800966, 14738999
HMR_4424 | agmatine + H2O -> putrescine + urea | mitochondria | 3.5.3.11 | AGMAT | 11804860, 14648699
L-Ornithine Carboxy-Lyase (Putrescine-Forming) | H+ + ornithine -> CO2 + putrescine | extracellular | 4.1.1.17 | ODC1 | 10623504, 15670771, 6853503, 8608396
HMR_4423 | H2O + O2 + putrescine -> 4-aminobutanal + H+ + H2O2 + NH3 | extracellular | 1.4.3.10, 1.4.3.6 | AOC2 or LOC102990412 or AOC1 | 12072962, 15795708, 17006978, 6403048
HMR_4583 | creatine + H+ + SAH <-> guanidinoacetate + SAM | cytosol | 2.1.1.2 | ENSPCTG00005006257 or GAMT | 11165387, 12969151, 13192118, 15465786, 8547310
HMR_6932 | H2O + O2 + spermine -> H+ + H2O2 + NH3 + spermine monoaldehyde | extracellular | 1.4.3.6, 1.4.3.21, 1.4.3.22 | AOC2 or LOC102990412 or AOC1 | 7040832, 10047787
HMR_6935 | H2O + O2 + spermine monoaldehyde -> H+ + H2O2 + NH3 + spermine dialdehyde | extracellular | 1.4.3.6, 1.4.3.21, 1.4.3.22 | AOC2 or LOC102990412 or AOC1 | 10047787, 7040832
HMR_6942 | H2O + O2 + spermidine -> H+ + H2O2 + NH3 + spermidine monoaldehyde 1 | extracellular | 1.4.3.6, 1.4.3.21, 1.4.3.22 | AOC2 or LOC102990412 or AOC1 | 10047787, 7040832
HMR_6948 | H2O + O2 + spermidine monoaldehyde 1 -> H+ + H2O2 + NH3 + spermidine dialdehyde | extracellular | 1.4.3.6, 1.4.3.21, 1.4.3.22 | AOC2 or LOC102990412 or AOC1 | 7040832, 10047787
HMR_6945 | H2O + O2 + spermidine -> H+ + H2O2 + NH3 + spermidine monoaldehyde 2 | extracellular | 1.4.3.6, 1.4.3.21, 1.4.3.22 | AOC2 or LOC102990412 or AOC1 | 7040832, 10047787
HMR_6951 | H2O + O2 + spermidine monoaldehyde 2 -> H+ + H2O2 + NH3 + spermidine dialdehyde | extracellular | 1.4.3.6, 1.4.3.21, 1.4.3.22 | AOC2 or LOC102990412 or AOC1 | 10047787, 7040832
HMR_6955 | 1-pyrroline + H2O <-> 4-aminobutanal | mitochondria | 2.6.1.82 | - | 7040832, 10047787
HMR_4605 | 4-aminobutanal + H2O + NADP+ -> 4-aminobutyrate + 2 H+ + NADPH | mitochondria | 1.2.1.3 | ALDH7A1 or ENSPCTG00005004388 or ALDH3A2 or ALDH2 or ALDH1B1 | 10467734, 11790142, 4817964, 8155713, 8645224, 8786138
HMR_6957 | CoA + H+ + N1,N12-diacetylspermine <-> acetyl-CoA + N1-acetylspermine | peroxisome | - | - | -
HMR_6930 | CoA + H+ + N1-acetylspermine <-> acetyl-CoA + spermine | peroxisome | 2.3.1.57 | SAT1 or SAT2 | 10978316
HMR_6939 | CoA + H+ + N1-acetylspermidine <-> acetyl-CoA + spermidine | peroxisome | 2.3.1.57 | SAT1 or SAT2 | 10978316
HMR_6943 | H2O + O2 + spermidine -> H+ + H2O2 + NH3 + spermidine monoaldehyde 1 | peroxisome | 1.4.3.6, 1.4.3.21, 1.4.3.22 | AOC2 or LOC102990412 or AOC1 | 10047787, 7040832
HMR_6949 | H2O + O2 + spermidine monoaldehyde 1 -> H+ + H2O2 + NH3 + spermidine dialdehyde | peroxisome | 1.4.3.6, 1.4.3.21, 1.4.3.22 | AOC2 or LOC102990412 or AOC1 | 7040832, 10047787
HMR_6946 | H2O + O2 + spermidine -> H+ + H2O2 + NH3 + spermidine monoaldehyde 2 | peroxisome | 1.4.3.6, 1.4.3.21, 1.4.3.22 | AOC2 or LOC102990412 or AOC1 | 7040832, 10047787
HMR_6952 | H2O + O2 + spermidine monoaldehyde 2 -> H+ + H2O2 + NH3 + spermidine dialdehyde | peroxisome | 1.4.3.6, 1.4.3.21, 1.4.3.22 | AOC2 or LOC102990412 or AOC1 | 10047787, 7040832
HMR_6933 | H2O + O2 + spermine -> H+ + H2O2 + NH3 + spermine monoaldehyde | peroxisome | 1.4.3.6, 1.4.3.21, 1.4.3.22 | AOC2 or LOC102990412 or AOC1 | 7040832, 10047787
HMR_6936 | H2O + O2 + spermine monoaldehyde -> H+ + H2O2 + NH3 + spermine dialdehyde | peroxisome | 1.4.3.6, 1.4.3.21, 1.4.3.22 | AOC2 or LOC102990412 or AOC1 | 10047787, 7040832
HMR_6959 | H2O + N1-acetylspermine + O2 -> acetamidopropanal + H2O2 + spermidine | peroxisome | 1.5.3.13, 1.5.3.16 | SMOX or ENSPCTG00005019399 | 11454677, 9359869
HMR_6963 | H2O + N1,N12-diacetylspermine + O2 -> acetamidopropanal + H2O2 + N1-acetylspermidine | cytosol | 1.5.3.13, 1.5.3.16 | SMOX or ENSPCTG00005019399 | 11454677, 9359869
HMR_6964 | H2O + N1,N12-diacetylspermine + O2 -> acetamidopropanal + H2O2 + N1-acetylspermidine | peroxisome | 1.5.3.13, 1.5.3.16 | SMOX or ENSPCTG00005019399 | 11454677, 9359869
HMR_6962 | H2O + N1-acetylspermidine + O2 -> acetamidopropanal + H2O2 + putrescine | peroxisome | 1.5.3.13, 1.5.3.16 | SMOX or ENSPCTG00005019399 | 11454677, 9359869
HMR_6966 | 1,3-diaminopropane + 1-pyrroline <-> dehydrospermidine | cytosol | 2.5.1.46 | DHPS | 9188485
HMR_8426 | arginine + H2O -> ornithine + urea | mitochondria | 3.5.3.1 | ARG1 or ARG2 | -
HMR_8427 | ADP + creatine-phosphate + H+ <-> ATP + creatine | mitochondria | 2.7.3.2 | CKMT2 or CKB or CKM or LOC102975860 | -
HMR_8431 | creatine-phosphate -> creatinine + Pi | cytosol | - | - | -
HMR_8432 | FAD + sarcosine + THF -> 5,10-methylene-THF + FADH2 + glycine | mitochondria | 1.5.8.3 | LOC114485461 | -
HMR_8608 | D-proline + O2 -> 1-pyrroline-2-carboxylate + H+ + H2O2 | cytosol | 1.4.3.3 | DAO | -
2, 3-Diketo-5-Methylthio-1-Phosphopentane Degradation Reaction | 2,3-diketo-5-methylthiopentyl-1-phosphate + H2O + O2 -> 4-methylthio-2-oxobutanoic acid + formate + 2 H+ + Pi | cytosol | - | - | 2543672
HMR_8607 | 4-methylthio-2-oxobutanoic acid + glutamine + 2 H+ -> glutamate + methionine | cytosol | - | - | -
D-Proline Oxidase, Perixosomal | O2 + D-proline -> H+ + H2O2 + 1-pyrroline-2-carboxylate | peroxisome | 1.4.3.3 | DAO | 16141519
N4-Acetylaminobutanal:NAD+ Oxidoreductase, Mitochondrial | H2O + NAD+ + N4-acetylaminobutanal -> 2 H+ + NADH + 4-acetamidobutanoate | mitochondria | 1.5.1.12 | ALDH2 or ALDH4A1 or ALDH1B1 | -
L-Proline, 2-Oxoglutarate:Oxygen Oxidoreductase (4-Hydroxylating), Endoplasmatic Reticulum | O2 + AKG + proline -> CO2 + succinate + trans-4-hydroxy-L-proline | endoplasmic reticulum | 1.14.11.2 | (P4HA1 and P4HB) or (P4HA2 and P4HB) | 12714038, 2543975, 3034602
L-Arginine, NADPH:Oxygen Oxidoreductase (Nitric-Oxide-Forming) | arginine + 2 NADPH + 2 O2 -> citrulline + 2 H2O + 2 NADP+ + NO | cytosol | 1.14.13.39 | NOS2 or NOS3 or NOS1 | 11125020, 7515853
L-Erythro-4-Hydroxyglutamate:2-Oxoglutarate Aminotransferase | AKG + L-erythro-4-hydroxyglutamate -> glutamate + 4-hydroxy-2-oxoglutarate | cytosol | 2.6.1.1 | GOT1 | 13948827
HMR_3819 | 1-pyrroline-5-carboxylate + H+ + H2O <-> L-glutamate 5-semialdehyde | cytosol | 1.5.1.12 | ALDH4A1 | -
HMR_3833 | 1-pyrroline-5-carboxylate + 2 H+ + NADPH -> NADP+ + proline | cytosol | 1.5.1.2 | LOC102986645 or PYCR2 or LOC102986934 or ENSPCTG00005013092 or PYCR1 | 12514185, 2722838, 3768405, 6250440
HMR_4776 | AKG + O2 + proline -> CO2 + succinate + trans-4-hydroxy-L-proline | cytosol | 1.14.11.2 | P4HA2 or P4HA3 or P4HA1 | -
HMR_4778 | NAD+ + trans-4-hydroxy-L-proline -> 2 H+ + L-1-pyrroline-3-hydroxy-5-carboxylate + NADH | cytosol | 1.5.1.2 | LOC102986645 or PYCR2 or LOC102986934 or ENSPCTG00005013092 or PYCR1 | 12514185, 3768405, 6250440, 675382
HMR_4780 | NADP+ + trans-4-hydroxy-L-proline -> 2 H+ + L-1-pyrroline-3-hydroxy-5-carboxylate + NADPH | cytosol | 1.5.1.2 | LOC102986645 or PYCR2 or LOC102986934 or ENSPCTG00005013092 or PYCR1 | 12514185, 3768405, 6250440, 675382
HMR_8610 | FAD + proline -> 1-pyrroline-5-carboxylate + FADH2 + H+ | cytosol | 1.5.99.8 | PRODH2 | -
HMR_3835 | 1-pyrroline-5-carboxylate + 2 H+ + NADH -> NAD+ + proline | cytosol | 1.5.1.2 | LOC102986645 or PYCR2 or LOC102986934 or ENSPCTG00005013092 or PYCR1 | 12376638, 12514185, 16730026, 3768405, 6250440, 9003320
HMR_3837 | 1-pyrroline-5-carboxylate + 2 H+ + NADH -> NAD+ + proline | mitochondria | 1.5.1.2 | LOC102986645 or PYCR2 or LOC102986934 or ENSPCTG00005013092 or PYCR1 | -
HMR_3838 | 1-pyrroline-5-carboxylate + H+ + ubiquinol <-> proline + ubiquinone | mitochondria | 1.5.99.8 | LOC112067041 or PRODH2 or PRODH | 18506409
L-Proline, 2-Oxoglutarate:Oxygen Oxidoreductase (4-Hydroxylating) | AKG + O2 + proline -> CO2 + succinate + trans-4-hydroxy-L-proline | mitochondria | 1.14.11.2 | P4HA2 or P4HA3 or P4HA1 | -
HMR_4779 | NAD+ + trans-4-hydroxy-L-proline -> 2 H+ + L-1-pyrroline-3-hydroxy-5-carboxylate + NADH | mitochondria | 1.5.1.2 | LOC102986645 or PYCR2 or LOC102986934 or ENSPCTG00005013092 or PYCR1 | 12514185, 3768405, 6250440, 675382
HMR_4784 | 2 H2O + L-1-pyrroline-3-hydroxy-5-carboxylate + NAD+ -> H+ + L-erythro-4-hydroxyglutamate + NADH | mitochondria | 1.5.1.12 | ALDH4A1 | 1286669, 15535970, 2211729
HMR_4786 | AKG + L-erythro-4-hydroxyglutamate -> 4-hydroxy-2-oxoglutarate + glutamate | mitochondria | 2.6.1.1, 2.6.1.23 | GOT1 or GOT2 | -
HMR_4787 | 4-hydroxy-2-oxoglutarate -> glyoxalate + pyruvate | mitochondria | 4.1.3.16 | HOGA1 | -
HMR_8097 | 2 H+ + L-erythro-4-hydroxyglutamate + NADH <-> H2O + L-4-hydroxyglutamate semialdehyde + NAD+ | mitochondria | 1.5.1.12 | ALDH4A1 | -
HMR_8096 | H+ + H2O + L-1-pyrroline-3-hydroxy-5-carboxylate <-> L-4-hydroxyglutamate semialdehyde | mitochondria | 1.5.1.12 | ALDH4A1 | -
HMR_8098 | L-erythro-4-hydroxyglutamate + OAA -> 4-hydroxy-2-oxoglutarate + aspartate | mitochondria | 2.6.1.21 | GOT2 | -
HMR_4785 | 2 H2O + L-1-pyrroline-3-hydroxy-5-carboxylate + NADP+ -> H+ + L-erythro-4-hydroxyglutamate + NADPH | mitochondria | 1.5.1.12 | ALDH4A1 | 1286669, 2211729
HMR_4781 | NADP+ + trans-4-hydroxy-L-proline -> 2 H+ + L-1-pyrroline-3-hydroxy-5-carboxylate + NADPH | mitochondria | 1.5.1.2 | LOC102986645 or PYCR2 or LOC102986934 or ENSPCTG00005013092 or PYCR1 | 12514185, 3768405, 6250440, 675382
HMR_8611 | FAD + proline -> 1-pyrroline-5-carboxylate + FADH2 + H+ | mitochondria | 1.5.99.8 | LOC112067041 or PRODH2 or PRODH | -
HMR_8609 | 1-pyrroline-5-carboxylate + 2 H+ + NADPH -> NADP+ + proline | mitochondria | 1.5.1.2 | LOC102986645 or PYCR2 or LOC102986934 or ENSPCTG00005013092 or PYCR1 | -

Genes: ALDH4A1, LOC102986882, OTC, ARG1, ARG2, LOC102986645, PYCR2, LOC102986934, ENSPCTG00005013092, PYCR1, LOC112067041, PRODH2, PRODH, ALDH18A1, CA5B, CA5A, NOS2, NOS3, NOS1, AMD1, SRM, SMS, AZIN2, ODC1, AOC2, LOC102990412, AOC1, AGMAT, ENSPCTG00005006257, GAMT, ALDH7A1, ENSPCTG00005004388, ALDH3A2, ALDH2, ALDH1B1, P4HA2, P4HA3, P4HA1, GOT1, GOT2, HOGA1, MTAP, SAT1, SAT2, ALDH8A1, FAR2, FAR1, SMOX, ENSPCTG00005019399, DHPS, NAGS, LOC102982112, CKMT2, CKB, CKM, LOC102975860, LOC114485461, MAOA, MAOB, DAO, P4HB

Subsystem: Arginine and proline metabolism